Valine, leucine and isoleucine degradation in Photobacterium phosphoreum
Subsystem of Photobacterium_phosphoreum_MAG_02__testmultiplegenomes_RAST_fbamodel_SEED_model (TheMEMOLab/SalmonMicrobialGenomeAtlas_SMGA), a genome-scale metabolic model of Photobacterium phosphoreum. It holds 8 reactions and 7 genes.
The model file names no subsystems; reactions are grouped by the subsystem or pathway that their identifiers have in BiGG, VMH, KEGG or MetaCyc, so a group may be only a fragment of its pathway.

reaction | equation | compartment | EC | gene rule | PMID
rxn02933_c0: (2S,3S)-3-hydroxy-2-methylbutanoyl-CoA:NAD+ oxidoreductase | NAD + 2-methyl-3-hydroxy-butyryl-CoA <-> NADH + H+ + 2-Methylacetoacetyl-CoA | cytosol_0 | 1.1.1.178, 1.1.1.35 | Photobacterium_phosphoreum_MAG_02__testmultiplegenomes.RAST.CDS.2498 or Photobacterium_phosphoreum_MAG_02__testmultiplegenomes.RAST.CDS.2654 | -
rxn00676_c0: acetyl CoA propanoyl CoA 2 C acetyltransferase | Acetyl-CoA + Propionyl-CoA <-> CoA + 2-Methylacetoacetyl-CoA | cytosol_0 | 2.3.1.16, 2.3.1.9 | Photobacterium_phosphoreum_MAG_02__testmultiplegenomes.RAST.CDS.3976 or Photobacterium_phosphoreum_MAG_02__testmultiplegenomes.RAST.CDS.2499 or Photobacterium_phosphoreum_MAG_02__testmultiplegenomes.RAST.CDS.2653 | -
rxn01575_c0: L-Isoleucine:2-oxoglutarate aminotransferase | 2-Oxoglutarate + L-Isoleucine <-> L-Glutamate + 3MOP | cytosol_0 | 2.6.1.42 | Photobacterium_phosphoreum_MAG_02__testmultiplegenomes.RAST.CDS.2548 | -
rxn00903_c0: L-Valine:2-oxoglutarate aminotransferase | 2-Oxoglutarate + L-Valine <-> L-Glutamate + 3-Methyl-2-oxobutanoate | cytosol_0 | 2.6.1.42, 2.6.1.6 | Photobacterium_phosphoreum_MAG_02__testmultiplegenomes.RAST.CDS.2548 | -
rxn00806_c0: L-Leucine:2-oxoglutarate aminotransferase | 2-Oxoglutarate + L-Leucine <-> L-Glutamate + 4MOP | cytosol_0 | 2.6.1.42, 2.6.1.6, 2.6.1.67 | Photobacterium_phosphoreum_MAG_02__testmultiplegenomes.RAST.CDS.2548 | -
rxn02949_c0: (S)-3-Hydroxyisobutyryl-CoA hydro-lyase | H2O + Methacrylyl-CoA <-> (S)-3-Hydroxyisobutyryl-CoA | cytosol_0 | 4.2.1.17 | Photobacterium_phosphoreum_MAG_02__testmultiplegenomes.RAST.CDS.2654 or Photobacterium_phosphoreum_MAG_02__testmultiplegenomes.RAST.CDS.2498 | -
rxn03433_c0: (S)-3-Hydroxyisobutyryl-CoA hydrolase | H2O + (S)-3-Hydroxyisobutyryl-CoA -> CoA + H+ + 3-Hydroxyisobutyrate | cytosol_0 | 3.1.2.4 | Photobacterium_phosphoreum_MAG_02__testmultiplegenomes.RAST.CDS.2597 | -
rxn02934_c0: (2S,3S)-3-Hydroxy-2-methylbutanoyl-CoA hydro-liase | 2-methyl-3-hydroxy-butyryl-CoA <-> H2O + Tiglyl-CoA | cytosol_0 | 4.2.1.17 | Photobacterium_phosphoreum_MAG_02__testmultiplegenomes.RAST.CDS.2654 or Photobacterium_phosphoreum_MAG_02__testmultiplegenomes.RAST.CDS.2498 | -

Genes: Photobacterium_phosphoreum_MAG_02__testmultiplegenomes.RAST.CDS.2597, Photobacterium_phosphoreum_MAG_02__testmultiplegenomes.RAST.CDS.2498, Photobacterium_phosphoreum_MAG_02__testmultiplegenomes.RAST.CDS.2654, Photobacterium_phosphoreum_MAG_02__testmultiplegenomes.RAST.CDS.2548, Photobacterium_phosphoreum_MAG_02__testmultiplegenomes.RAST.CDS.3976, Photobacterium_phosphoreum_MAG_02__testmultiplegenomes.RAST.CDS.2499, Photobacterium_phosphoreum_MAG_02__testmultiplegenomes.RAST.CDS.2653